AGORA2 Lachnospiraceae nov ERR2230113: Reactions with no subsystem
Organism: Lachnospiraceae nov ERR2230113
1 reaction.

1. bio1
   0.0030965 10-Formyltetrahydrofolate + 0.0030965 2-Demethylmenaquinone 8 + 0.0030965 5-Methyltetrahydrofolate + 0.0030965 acyl carrier protein + 0.025011 Peptidoglycan polymer (n subunits) + 0.0030965 Adenosylcobalamin + 0.42793 L-alanine + 0.0030965 S-Adenosyl-L-methionine + 0.2467 L-arginine + 0.20083 L-asparagine + 0.20083 L-aspartate + 40.1102 ATP + 0.0030965 calcium(2+) + 0.0030965 Chloride + 0.010648 cardiolipin (tetraoctadecanoyl, n-C18:0) + 0.010648 cardiolipin (14-methyl-hexadecanoyl, anteiso-C17) + 0.010648 cardiolipin (15-methyl-hexadecanoyl, iso-C17) + 0.0030965 CoA + 0.0030965 Co2+ + 0.084104 CTP + 0.0030965 Cu2+ + 0.076147 L-cysteine + 0.016195 dATP + 0.015846 dCTP + 0.015846 dGTP + DNA replication + 0.016195 dTTP + 0.0030965 FAD + 0.0030965 Fe2+ + 0.0030965 Fe3+ + 0.21909 L-glutamine + 0.21909 L-glutamate + 0.50987 Glycine + 0.001806 glycerol teichoic acid (n=45), linked, unsubstituted + 0.001806 glycerol teichoic acid (n=45), linked, D-ala substituted + 0.001806 glycerol teichoic acid (n=45), linked, glucose substituted + 0.0030965 Reduced glutathione + 0.13541 GTP + 35.5403 H2O + 0.079264 L-histidine + 0.2418 L-isoleucine + 0.0030965 potassium + 0.37539 L-leucine + 0.28544 L-lysine + 0.1278 L-methionine + 0.0030965 magnesium + 0.0030965 Mn2+ + 0.0030965 Menaquinone 8 + 0.0030965 NAD+ + 0.0030965 NADP+ + 0.010648 phosphatidylethanolamine (dioctadecanoyl, n-C18:0) + 0.010648 Phosphatidylethanolamine (14-methyl-hexadecanoyl, anteiso-C17) + 0.010648 Phosphatidylethanolamine (15-methyl-hexadecanoyl, iso-C17) + 0.010648 Phosphatidylglycerol (dioctadecanoyl, n-C18:0) + 0.010648 Phosphatidylglycerol (14-methyl-hexadecanoyl, anteiso-C17) + 0.010648 Phosphatidylglycerol (15-methyl-hexadecanoyl, iso-C17) + 0.15452 L-phenylalanine + 0.0030965 Protoheme + 0.18435 L-proline + Protein biosynthesis + 0.0030965 Putrescine + 0.0030965 Pyridoxal 5-phosphate + 0.0030965 Ubiquinone-8 + 0.0030965 Riboflavin + RNA transcription + 0.17946 L-serine + 0.0030965 Siroheme + 0.0030965 sulfate + 0.0030965 Spermidine + 0.001885 minor teichoic acid (acetylgalactosamine glucose phosphate, n=30) + 0.001806 teichuronic acid (GlcA + GalNac, 45 repeating unit) + 0.0030965 5,6,7,8-Tetrahydrofolate + 0.0030965 Thiamine diphosphate + 0.21107 L-threonine + 0.047202 L-tryptophan + 0.12068 L-tyrosine + 0.025011 Undecaprenyl diphosphate + 0.001806 UDP-D-glucuronate + 0.090832 UTP + 0.35223 L-valine + 0.0030965 Zinc → 0.025011 Peptidoglycan polymer (n-1 subunits) + 40 ADP + 0.0030965 apoprotein + Produced biomass + 0.0030965 Cobinamide + 0.0030965 5,6-Dimethylbenzimidazole + 40 H+ + 39.9969 phosphate + 0.4846 Diphosphate  (cytoplasm)